Organism: Bacteroides luti. Proteins placed by automatic annotation (unreviewed entries).

Other members. Genes: efp (SAMN05444405_1197, A0A1M5G2I9)

Pathway: polypeptide chain elongation (protein biosynthesis) in Bacteroides luti.
